Various types of N-glycan biosynthesis - Xiphophorus hellerii (green swordtail)
KEGG pathway xhe00513
Organism: Xiphophorus hellerii (green swordtail) (Eukaryotes > Animals > Fishes > other Teleostei)
Projected from a reference pathway through KEGG orthologs, so not all of it need apply to this organism.
Class: Metabolism > Glycan biosynthesis and metabolism

Reactions
* (Glc)3 (GlcNAc)2 (Man)9 (PP-Dol)1 + Protein asparagine => Dolichyl diphosphate + (Glc)3 (GlcNAc)2 (Man)9 (Asn)1. Protein asparagine + G00008 <=> Dolichyl diphosphate + G00009 (R05976, EC 2.4.99.18). Catalysed by dolichyl-diphosphooligosaccharide---protein glycosyltransferase subunit 4: ost4 (116734506); dolichyl-diphosphooligosaccharide---protein glycosyltransferase: 116716969; dolichyl-diphosphooligosaccharide---protein glycosyltransferase subunit 1 (ribophorin I): rpn1 (116710006); dolichyl-diphosphooligosaccharide---protein glycosyltransferase subunit 2 (ribophorin II): 116709939, rpn2 (116710320); dolichyl-diphosphooligosaccharide---protein glycosyltransferase subunit DAD1/OST2: dad1 (116721346); dolichyl-diphosphooligosaccharide---protein glycosyltransferase subunit DDOST/WBP1: ddost (116724688); dolichyl-diphosphooligosaccharide---protein glycosyltransferase subunit MAGT1/TUSC3: magt1 (116714317), tusc3 (116719628); oligosaccharyltransferase complex subunit OSTC: ostc (116732909); transmembrane protein 258: tmem258 (116732375); dolichyl-diphosphooligosaccharide--protein glycosyltransferase subunit KCP2: krtcap2 (116717062).
* (GlcNAc)2 (Man)9 (Asn)1 => (GlcNAc)2 (Man)8 (Asn)1. H2O + G00011 <=> D-Mannose + G10694 (R06722, EC 3.2.1.209). Catalysed by endoplasmic reticulum Man9GlcNAc2 1,2-alpha-mannosidase: man1b1a (116724506), man1b1b (116729397).
* (GlcNAc)2 (Man)8 (Asn)1 => (GlcNAc)2 (Man)5 (Asn)1. G10694 + 3 H2O <=> G00012 + 3 D-Mannose (R12479, EC 3.2.1.113). Catalysed by mannosyl-oligosaccharide alpha-1,2-mannosidase: man1c1 (116717296), man1a2 (116723342), man1a1 (116734204).
* (GlcNAc)2 (Man)5 (Asn)1 => (GlcNAc)3 (Man)5 (Asn)1. UDP-N-acetyl-D-glucosamine + G00012 <=> UDP + G00013 (R05983, EC 2.4.1.101). Catalysed by alpha-1,3-mannosyl-glycoprotein beta-1,2-N-acetylglucosaminyltransferase: mgat1a (116716992), mgat1b (116731871).
* (GlcNAc)3 (Man)5 (Asn)1 => (GlcNAc)3 (Man)3 (Asn)1. G00013 + 2 H2O <=> G00014 + 2 alpha-D-Mannose (R05984, EC 3.2.1.114). Catalysed by alpha-mannosidase II: man2a1 (116724829), man2a2 (116733889).
* (GlcNAc)3 (Man)3 (Asn)1 => (GlcNAc)4 (Man)3 (Asn)1. UDP-N-acetyl-D-glucosamine + G00014 <=> UDP + G00015 (R05985, EC 2.4.1.143). Catalysed by alpha-1,6-mannosyl-glycoprotein beta-1,2-N-acetylglucosaminyltransferase: 116733833, mgat2 (116734508).
* (GlcNAc)4 (Man)3 (Asn)1 => Core fucose. GDP-L-fucose + G00015 <=> GDP + Core fucose (R05988, EC 2.4.1.68). Catalysed by glycoprotein 6-alpha-L-fucosyltransferase: fut8b (116734234).
* Core fucose => (Gal)2 (GlcNAc)4 (LFuc)1 (Man)3 (Asn)1. 2 UDP-D-galactose + Core fucose <=> 2 UDP + G00017 (R05989, EC 2.4.1.38). Catalysed by beta-1,4-galactosyltransferase 1: 116712151, 116712154, 116712173, 116712176, 116712231, 116712342, b4galt1l (116714600); beta-1,4-galactosyltransferase 2: b4galt2 (116721474); beta-1,4-galactosyltransferase 3: b4galt3 (116727803).
* (GlcNAc)3 (Man)3 (Asn)1 => (GlcNAc)3 (LFuc)1 (Man)3 (Asn)1. GDP-L-fucose + G00014 <=> GDP + G10770 (R09319, EC 2.4.1.68). Catalysed by glycoprotein 6-alpha-L-fucosyltransferase: fut8b.
* (Gal)1 (GlcNAc)3 (LFuc)1 (Man)3 (Asn)1 => (Gal)1 (GlcNAc)2 (LFuc)1 (Man)3 (Asn)1. G13057 + H2O <=> N-Acetyl-D-glucosamine + G13058 (R09323, EC 3.2.1.52). Catalysed by hexosaminidase: hexd (116727483).
* UDP-N-acetyl-D-glucosamine + N-Acetyl-D-glucosaminyldiphosphodolichol <=> UDP + N,N'-Chitobiosyldiphosphodolichol (R05970, EC 2.4.1.141). Catalysed by beta-1,4-N-acetylglucosaminyltransferase: alg14 (116712295).
* GDP-D-mannose + N,N'-Chitobiosyldiphosphodolichol <=> GDP + G00003 (R05972, EC 2.4.1.142). Catalysed by beta-1,4-mannosyltransferase: alg1 (116735689).
* GDP-D-mannose + G00003 <=> GDP + G00004 (R05973, EC 2.4.1.132). Catalysed by alpha-1,3/alpha-1,6-mannosyltransferase: alg2 (116717677).
* UDP-N-acetyl-D-glucosamine + G00015 <=> UDP + G00020 (R05987, EC 2.4.1.145). Catalysed by alpha-1,3-mannosylglycoprotein beta-1,4-N-acetylglucosaminyltransferase A/B: mgat4a (116723038).
* GDP-D-mannose + G00004 <=> GDP + G00005 (R06238, EC 2.4.1.257). Catalysed by alpha-1,3/alpha-1,6-mannosyltransferase: alg2.
* Dolichyl phosphate D-mannose + G10596 <=> Dolichyl phosphate + G10597 (R06260, EC 2.4.1.260). Catalysed by alpha-1,6-mannosyltransferase: alg12 (116736399).
* Dolichyl phosphate D-mannose + G10597 <=> Dolichyl phosphate + G00007 (R06261, EC 2.4.1.261). Catalysed by alpha-1,2-mannosyltransferase: alg9 (116728294).

Interactions and regulation (reference wiring, genes placed by orthology)
* man1b1a/man1b1b is linked to man1c1/man1a2/man1a1 (relation type not given).
* man1c1/man1a2/man1a1 is linked to mgat1a/mgat1b (relation type not given).
* mgat1a/mgat1b is linked to man2a1/man2a2 (relation type not given).
* man2a1/man2a2 is linked to mgat2/116733833 [MGAT2] (relation type not given).

Other genes on the map
* st3gal3b (116721495): N-acetyllactosaminide alpha-2,3-sialyltransferase (sialyltransferase 6) [K00781; EC 2.4.3.6]
* b4galnt3b (116735786): beta-1,4-N-acetylgalactosaminyltransferase 3 [K09656; EC 2.4.1.244]
* b4galnt4a (116734070): beta-1,4-N-acetylgalactosaminyltransferase 4 [K09657; EC 2.4.1.244]
* hexa (116710545): hexosaminidase [K12373; EC 3.2.1.52]
* hexb (116725045): beta-hexosaminidase subunit beta isoform X1 [K12373; EC 3.2.1.52]

Modules complete in this genome
* N-glycosylation by oligosaccharyltransferase (M00072)
